# Phosphatidylinositol signaling system - Antrostomus carolinensis (chuck-will's-widow)
KEGG pathway acar04070
Organism: Antrostomus carolinensis (chuck-will's-widow) (Eukaryotes > Animals > Birds > other Neoaves)
Derived from the reference map by orthology, which does not show that the pathway is active here.
Only part of this genome's gene assignments is listed here.
Class: Environmental Information Processing > Signal transduction

Reactions
- 1D-myo-Inositol 3-phosphate => myo-Inositol. 1D-myo-Inositol 3-phosphate + H2O <=> myo-Inositol + Orthophosphate (R01187, EC 3.1.3.25). Catalysed by myo-inositol-1(or 4)-monophosphatase: IMPA1 (104517748), IMPA2 (104526132).
- 1-Phosphatidyl-D-myo-inositol => 1,2-Diacyl-sn-glycerol + Inositol 1-phosphate. 1-Phosphatidyl-D-myo-inositol + H2O <=> Inositol 1-phosphate + 1,2-Diacyl-sn-glycerol (R03332, EC 3.1.4.11). Catalysed by phosphatidylinositol phospholipase C, gamma-1: 104519064, PLCG1 (104524108); phosphatidylinositol phospholipase C, beta: PLCB1 (104522544), PLCB4 (104527135), PLCB2 (104528159); phosphatidylinositol phospholipase C, gamma-2: PLCG2 (104522667); phosphatidylinositol phospholipase C, epsilon: PLCE1 (104532481); phosphatidylinositol phospholipase C, zeta: PLCZ1 (104521958).
- Inositol 1-phosphate => myo-Inositol. Inositol 1-phosphate + H2O <=> myo-Inositol + Orthophosphate (R01185, EC 3.1.3.25). Catalysed by myo-inositol-1(or 4)-monophosphatase: IMPA1, IMPA2.
- 1,2-Diacyl-sn-glycerol => Phosphatidate. ATP + 1,2-Diacyl-sn-glycerol <=> ADP + Phosphatidate (R02240, EC 2.7.1.107). Catalysed by diacylglycerol kinase (ATP): 104517553, DGKE (104527576), DGKQ (104530940), DGKZ (104531179), DGKD (104531634).
- Phosphatidate => CDP-diacylglycerol. CTP + Phosphatidate <=> Diphosphate + CDP-diacylglycerol (R01799, EC 2.7.7.41). Catalysed by phosphatidate cytidylyltransferase: CDS2 (104521863), CDS1 (104527403).
- 1-Phosphatidyl-D-myo-inositol => 1-Phosphatidyl-1D-myo-inositol 4-phosphate. ATP + 1-Phosphatidyl-D-myo-inositol <=> ADP + 1-Phosphatidyl-1D-myo-inositol 4-phosphate (R03361, EC 2.7.1.67). Catalysed by phosphatidylinositol 4-kinase A: PI4KA (104527896); phosphatidylinositol 4-kinase type 2: PI4K2B (104523551), PI4K2A (104529783).
- 1-Phosphatidyl-1D-myo-inositol 4-phosphate => 1-Phosphatidyl-D-myo-inositol 4,5-bisphosphate. ATP + 1-Phosphatidyl-1D-myo-inositol 4-phosphate <=> ADP + 1-Phosphatidyl-D-myo-inositol 4,5-bisphosphate (R03469, EC 2.7.1.68). Catalysed by 1-phosphatidylinositol-4-phosphate 5-kinase: PIP5K1B (104521065), PIP5K1A (104522536), PIP5K1C (104525456).
- 1-Phosphatidyl-D-myo-inositol 4,5-bisphosphate => D-myo-Inositol 1,4,5-trisphosphate + 1,2-Diacyl-sn-glycerol. 1-Phosphatidyl-D-myo-inositol 4,5-bisphosphate + H2O <=> D-myo-Inositol 1,4,5-trisphosphate + 1,2-Diacyl-sn-glycerol (R03435, EC 3.1.4.11). Catalysed by phosphatidylinositol phospholipase C, gamma-1: 104519064, PLCG1; phosphatidylinositol phospholipase C, beta: PLCB1, PLCB4, PLCB2; phosphatidylinositol phospholipase C, gamma-2: PLCG2; phosphatidylinositol phospholipase C, epsilon: PLCE1; phosphatidylinositol phospholipase C, zeta: PLCZ1.
- D-myo-Inositol 1,4,5-trisphosphate => 1D-myo-Inositol 1,4-bisphosphate. D-myo-Inositol 1,4,5-trisphosphate + H2O <=> 1D-myo-Inositol 1,4-bisphosphate + Orthophosphate (R03394, EC 3.1.3.56). Catalysed by inositol polyphosphate 5-phosphatase INPP5A: INPP5A (104521172).
- myo-Inositol 4-phosphate => myo-Inositol. myo-Inositol 4-phosphate + H2O <=> myo-Inositol + Orthophosphate (R01186, EC 3.1.3.25). Catalysed by myo-inositol-1(or 4)-monophosphatase: IMPA1, IMPA2.
- D-myo-Inositol 1,4,5-trisphosphate => 1D-myo-Inositol 1,3,4,5-tetrakisphosphate. ATP + D-myo-Inositol 1,4,5-trisphosphate <=> ADP + 1D-myo-Inositol 1,3,4,5-tetrakisphosphate (R03433, EC 2.7.1.127). Catalysed by 1D-myo-inositol-triphosphate 3-kinase: 104528038.
- 1D-myo-Inositol 1,3,4,5-tetrakisphosphate => 1D-myo-Inositol 1,3,4-trisphosphate. 1D-myo-Inositol 1,3,4,5-tetrakisphosphate + H2O <=> 1D-myo-Inositol 1,3,4-trisphosphate + Orthophosphate (R03430, EC 3.1.3.56). Catalysed by inositol polyphosphate 5-phosphatase INPP5A: INPP5A.
- 1D-myo-Inositol 1,3,4-trisphosphate => 1D-myo-Inositol 1,3,4,6-tetrakisphosphate. ATP + 1D-myo-Inositol 1,3,4-trisphosphate <=> ADP + 1D-myo-Inositol 1,3,4,6-tetrakisphosphate (R03429, EC 2.7.1.159). Catalysed by inositol-1,3,4-trisphosphate 5/6-kinase / inositol-tetrakisphosphate 1-kinase: ITPK1 (104532972).
- 1D-myo-Inositol 1,3,4,6-tetrakisphosphate => 1D-myo-Inositol 1,3,4,5,6-pentakisphosphate. ATP + 1D-myo-Inositol 1,3,4,6-tetrakisphosphate <=> ADP + 1D-myo-Inositol 1,3,4,5,6-pentakisphosphate (R03478, EC 2.7.1.140). Catalysed by inositol-polyphosphate multikinase: IPMK (104517845).
- 1D-myo-Inositol 1,3,4,5,6-pentakisphosphate => Phytic acid. Phytic acid + ADP <=> 1D-myo-Inositol 1,3,4,5,6-pentakisphosphate + ATP (R05202, EC 2.7.1.158). Catalysed by inositol-pentakisphosphate 2-kinase: IPPK (104529925).
- Phytic acid => 1-Diphosinositol pentakisphosphate. ATP + Phytic acid <=> ADP + 1-Diphosinositol pentakisphosphate (R05799, EC 2.7.4.24). Catalysed by inositol-hexakisphosphate/diphosphoinositol-pentakisphosphate 1-kinase: PPIP5K2 (104518184), PPIP5K1 (104526867).
- 1-Diphosinositol pentakisphosphate => 1D-myo-Inositol 1,5-bis(diphosphate) 2,3,4,6-tetrakisphosphate. ATP + 1-Diphosinositol pentakisphosphate <=> ADP + 1D-myo-Inositol 1,5-bis(diphosphate) 2,3,4,6-tetrakisphosphate (R10548, EC 2.7.4.21). Catalysed by inositol-hexakisphosphate 5-kinase: IP6K3 (104518839), IP6K2 (104523427), IP6K1 (104525855).
- Phytic acid => 5-PP-InsP5. ATP + Phytic acid <=> ADP + 5-PP-InsP5 (R09087, EC 2.7.4.21). Catalysed by inositol-hexakisphosphate 5-kinase: IP6K3, IP6K2, IP6K1.
- 5-PP-InsP5 => 1D-myo-Inositol 1,5-bis(diphosphate) 2,3,4,6-tetrakisphosphate. ATP + 5-PP-InsP5 <=> ADP + 1D-myo-Inositol 1,5-bis(diphosphate) 2,3,4,6-tetrakisphosphate (R08964, EC 2.7.4.24). Catalysed by inositol-hexakisphosphate/diphosphoinositol-pentakisphosphate 1-kinase: PPIP5K2, PPIP5K1.
- 1D-myo-Inositol 1,3,4-trisphosphate => D-myo-Inositol 1,3-bisphosphate. 1D-myo-Inositol 1,3,4-trisphosphate + H2O <=> D-myo-Inositol 1,3-bisphosphate + Orthophosphate (R10950, EC 3.1.3.66). Catalysed by inositol polyphosphate-4-phosphatase: INPP4A (104526159).
- D-myo-Inositol 1,3-bisphosphate => Inositol 1-phosphate. D-myo-Inositol 1,3-bisphosphate + H2O <=> Inositol 1-phosphate + Orthophosphate (R03330, EC 3.1.3.64). Catalysed by myotubularin: MTM1 (104528427).
- 1D-myo-Inositol 1,3,4,5-tetrakisphosphate => 1D-myo-Inositol 1,3,4,5,6-pentakisphosphate. ATP + 1D-myo-Inositol 1,3,4,5-tetrakisphosphate <=> ADP + 1D-myo-Inositol 1,3,4,5,6-pentakisphosphate (R10953, EC 2.7.1.151). Catalysed by inositol-polyphosphate multikinase: IPMK.
- D-myo-Inositol 1,4,5-trisphosphate => 1D-myo-Inositol 1,4,5,6-tetrakisphosphate. ATP + D-myo-Inositol 1,4,5-trisphosphate <=> ADP + 1D-myo-Inositol 1,4,5,6-tetrakisphosphate (R05800, EC 2.7.1.151). Catalysed by inositol-polyphosphate multikinase: IPMK.
- 1D-myo-Inositol 1,4,5,6-tetrakisphosphate => 1D-myo-Inositol 1,3,4,5,6-pentakisphosphate. ATP + 1D-myo-Inositol 1,4,5,6-tetrakisphosphate <=> ADP + 1D-myo-Inositol 1,3,4,5,6-pentakisphosphate (R05801, EC 2.7.1.151). Catalysed by inositol-polyphosphate multikinase: IPMK.
- 1-Phosphatidyl-D-myo-inositol 4,5-bisphosphate => 1-Phosphatidyl-1D-myo-inositol 4-phosphate. 1-Phosphatidyl-D-myo-inositol 4,5-bisphosphate + H2O <=> 1-Phosphatidyl-1D-myo-inositol 4-phosphate + Orthophosphate (R04404, EC 3.1.3.36). Catalysed by inositol polyphosphate 5-phosphatase INPP5B/F: OCRL (104518046), INPP5B (104524084); inositol polyphosphate 5-phosphatase INPP5E: INPP5E (104518724); synaptojanin: SYNJ2 (104532126), 104532610.
- 1-Phosphatidyl-1D-myo-inositol 4-phosphate => 1-Phosphatidyl-1D-myo-inositol 3,4-bisphosphate. ATP + 1-Phosphatidyl-1D-myo-inositol 4-phosphate <=> ADP + 1-Phosphatidyl-1D-myo-inositol 3,4-bisphosphate (R05795, EC 2.7.1.154). Catalysed by phosphatidylinositol-4-phosphate 3-kinase: 104518554; phosphoinositide-3-kinase regulatory subunit alpha/beta/delta: PIK3R1 (104523932), 104526170, PIK3R3 (104528001).
- 1-Phosphatidyl-1D-myo-inositol 3,4-bisphosphate => 1-Phosphatidyl-1D-myo-inositol 3-phosphate. D-myo-Inositol 3,4-bisphosphate + H2O <=> 1D-myo-Inositol 3-phosphate + Orthophosphate (R04372, EC 3.1.3.66). Catalysed by inositol polyphosphate-4-phosphatase: INPP4A.
- 1-Phosphatidyl-1D-myo-inositol 3-phosphate => 1-Phosphatidyl-D-myo-inositol. 1-Phosphatidyl-1D-myo-inositol 3-phosphate + H2O <=> 1-Phosphatidyl-D-myo-inositol + Orthophosphate (R03363, EC 3.1.3.64). Catalysed by myotubularin: MTM1.
- 1-Phosphatidyl-D-myo-inositol => 1-Phosphatidyl-1D-myo-inositol 3-phosphate. ATP + 1-Phosphatidyl-D-myo-inositol <=> ADP + 1-Phosphatidyl-1D-myo-inositol 3-phosphate (R03362, EC 2.7.1.137, 2.7.1.154). Catalysed by phosphatidylinositol 3-kinase: PIK3C3 (104531728); phosphatidylinositol-4-phosphate 3-kinase: 104518554; phosphoinositide-3-kinase regulatory subunit alpha/beta/delta: PIK3R1, 104526170, PIK3R3.
- 1-Phosphatidyl-1D-myo-inositol 3,5-bisphosphate => 1-Phosphatidyl-1D-myo-inositol 5-phosphate. 1-Phosphatidyl-1D-myo-inositol 3,5-bisphosphate + H2O <=> 1-Phosphatidyl-1D-myo-inositol 5-phosphate + Orthophosphate (R10928, EC 3.1.3.95). Catalysed by myotubularin: MTM1; myotubularin-related protein 1/2: MTMR1 (104521688), MTMR2 (104523358); myotubularin-related protein 3/4: MTMR3 (104530398); myotubularin-related protein 6/7/8: MTMR8 (104520461), MTMR6 (104523128), MTMR7 (104532672); myotubularin-related protein 14: MTMR14 (104530444).
- 1-Phosphatidyl-1D-myo-inositol 5-phosphate => 1-Phosphatidyl-D-myo-inositol 4,5-bisphosphate. ATP + 1-Phosphatidyl-1D-myo-inositol 5-phosphate <=> ADP + 1-Phosphatidyl-D-myo-inositol 4,5-bisphosphate (R05803, EC 2.7.1.149). Catalysed by 1-phosphatidylinositol-5-phosphate 4-kinase: PIP4K2A (104521514), PIP4K2B (104522071).
- 1-Phosphatidyl-D-myo-inositol 4,5-bisphosphate => Phosphatidylinositol-3,4,5-trisphosphate. ATP + 1-Phosphatidyl-D-myo-inositol 4,5-bisphosphate <=> ADP + Phosphatidylinositol-3,4,5-trisphosphate (R04545, EC 2.7.1.153). Catalysed by phosphatidylinositol-4,5-bisphosphate 3-kinase catalytic subunit alpha/beta/delta: PIK3CD (104523728), PIK3CA (104529416), PIK3CB (104530649); phosphoinositide-3-kinase regulatory subunit alpha/beta/delta: PIK3R1, 104526170, PIK3R3.
- 1-Phosphatidyl-D-myo-inositol 4,5-bisphosphate => 1-Phosphatidyl-1D-myo-inositol 5-phosphate. 1-Phosphatidyl-D-myo-inositol 4,5-bisphosphate + H2O <=> 1-Phosphatidyl-1D-myo-inositol 5-phosphate + Orthophosphate (R08981, EC 3.1.3.78). Catalysed by phosphatidylinositol-4,5-bisphosphate 4-phosphatase: PIP4P2 (104526135).
- Phosphatidylinositol-3,4,5-trisphosphate => 1-Phosphatidyl-1D-myo-inositol 3,4-bisphosphate. Phosphatidylinositol-3,4,5-trisphosphate + H2O <=> 1-Phosphatidyl-1D-myo-inositol 3,4-bisphosphate + Orthophosphate (R09827, EC 3.1.3.36, 3.1.3.86). Catalysed by inositol polyphosphate 5-phosphatase INPP5B/F: OCRL, INPP5B; phosphatidylinositol-3,4,5-trisphosphate 5-phosphatase 1: INPP5D (104524117); inositol polyphosphate 5-phosphatase INPP5E: INPP5E; synaptojanin: SYNJ2, 104532610.
- 1-Phosphatidyl-1D-myo-inositol 3,4-bisphosphate => 1-Phosphatidyl-1D-myo-inositol 4-phosphate. 1-Phosphatidyl-1D-myo-inositol 3,4-bisphosphate + H2O <=> 1-Phosphatidyl-1D-myo-inositol 4-phosphate + Orthophosphate (R06875, EC 3.1.3.64). Catalysed by myotubularin: MTM1.
- 1-Phosphatidyl-1D-myo-inositol 4-phosphate => 1,2-Diacyl-sn-glycerol + 1D-myo-Inositol 1,4-bisphosphate. 1-Phosphatidyl-1D-myo-inositol 4-phosphate + H2O <=> 1D-myo-Inositol 1,4-bisphosphate + 1,2-Diacyl-sn-glycerol (R10952, EC 3.1.4.11). Catalysed by phosphatidylinositol phospholipase C, gamma-1: 104519064, PLCG1; phosphatidylinositol phospholipase C, beta: PLCB1, PLCB4, PLCB2; phosphatidylinositol phospholipase C, gamma-2: PLCG2; phosphatidylinositol phospholipase C, epsilon: PLCE1; phosphatidylinositol phospholipase C, zeta: PLCZ1.
- 1-Phosphatidyl-1D-myo-inositol 4-phosphate => 1-Phosphatidyl-D-myo-inositol. 1-Phosphatidyl-1D-myo-inositol 4-phosphate + H2O <=> 1-Phosphatidyl-D-myo-inositol + Orthophosphate (R11680, EC 3.1.3.-). Catalysed by phosphatidylinositol 4-phosphatase: SACM1L (104518145); phosphatidylinositol 4-phosphatase: INPP5F (104531112).

Other genes on the map
- CALML4 (104518104): calmodulin-like protein 4 [K02183]
- 104519836: calmodulin isoform X1 [K02183]
- 104529106: calmodulin, striated muscle [K02183]
- CALM2 (104531079): calmodulin-2 [K02183]
- 104530578: protein kinase C alpha type [K02677; EC 2.7.11.13]
- 104523042: LOW QUALITY PROTEIN: inositol 1,4,5-trisphosphate receptor type 1-like [K04958]
- ITPR3 (104532633): inositol 1,4,5-trisphosphate receptor type 3 [K04960]
- BPNT2 (104532920): Golgi-resident PAP phosphatase [K15759; EC 3.1.3.7]
- 104526692: LOW QUALITY PROTEIN: protein kinase C beta type [K19662; EC 2.7.11.13]
